Organism: Trachipleistophora hominis. Proteins placed by automatic annotation (unreviewed entries).

Sub-pathway: S-adenosyl-L-methionine from L-methionine
Step 1 of 1: methionine adenosyltransferase (EC 2.5.1.6). Genes: THOM_3143 (L7JT62)
  L-methionine + ATP + H2O = S-adenosyl-L-methionine + phosphate + diphosphate [RHEA:21080]

Pathway: S-adenosyl-L-methionine biosynthesis (amino-acid biosynthesis) in Trachipleistophora hominis.
